One subsystem of Path2Models BMID000000140474, a genome-scale metabolic model of Caldicellulosiruptor hydrothermalis (strain DSM 18901 / VKM B-2411 / 108): 2 reactions and 1 gene.
The model assigns no subsystems; reactions are grouped by the KEGG pathway of their KEGG reaction, so a group may be only a fragment of its pathway. Arrows are two-way because the pipeline did not curate directions.

reaction | equation | compartment | EC | gene rule | PMID
1-hydroxymethylnaphthalene:NAD+ oxidoreductase | H(+) + NADH(2-) + 1-naphthaldehyde ⇌ (1-naphthyl)methanol + NAD(+) | intracellular | 1.1.1.1 | Calhy_0244 | -
(2-naphthyl)methanol:NAD+ oxidoreductase | H(+) + NADH(2-) + 2-naphthaldehyde ⇌ (2-naphthyl)methanol + NAD(+) | intracellular | 1.1.1.1, 1.1.1.90 | Calhy_0244 | -

Subsystem: Naphthalene degradation